Organism: Methylotenera versatilis 301. Proteins placed by automatic annotation (unreviewed entries).

Sub-pathway: CMP-3-deoxy-D-manno-octulosonate from 3-deoxy-D-manno-octulosonate and CTP
Step 1 of 1: 3-deoxy-manno-octulosonate cytidylyltransferase (EC 2.7.7.38). Genes: kdsB (M301_0666, D7DNN3)
  3-deoxy-alpha-D-manno-oct-2-ulosonate + CTP = CMP-3-deoxy-beta-D-manno-octulosonate + diphosphate [RHEA:23448]

Pathway: CMP-3-deoxy-D-manno-octulosonate biosynthesis (nucleotide-sugar biosynthesis) in Methylotenera versatilis 301.
